# Pentose phosphate pathway - Pseudomonas nunensis
KEGG pathway pnb00030
Organism: Pseudomonas nunensis (Prokaryotes > Bacteria > other Gammaproteobacteria > Pseudomonas)
Projected from a reference pathway through KEGG orthologs, so not all of it need apply to this organism.
Only part of this genome's gene assignments is listed here.
Class: Metabolism > Carbohydrate metabolism

[Pentose phosphate pathway (Pentose phosphate cycle) (module M00004, complete in this genome)]
1. beta-D-Glucose 6-phosphate => D-Glucono-1,5-lactone 6-phosphate. beta-D-Glucose 6-phosphate + NADP+ <=> D-Glucono-1,5-lactone 6-phosphate + NADPH + H+ (R02736, EC 1.1.1.363, 1.1.1.49). Catalysed by glucose-6-phosphate 1-dehydrogenase: zwf (NK667_02470), zwf (NK667_12015). Alternatively: beta-D-Glucose 6-phosphate + NAD+ <=> D-Glucono-1,5-lactone 6-phosphate + NADH + H+ (R10907, EC 1.1.1.363). Catalysed by glucose-6-phosphate 1-dehydrogenase: zwf.
2. D-Glucono-1,5-lactone 6-phosphate => 6-Phospho-D-gluconate. D-Glucono-1,5-lactone 6-phosphate + H2O <=> 6-Phospho-D-gluconate (R02035, EC 3.1.1.31). Catalysed by 6-phosphogluconolactonase: pgl (NK667_02475); 6-phosphogluconolactonase: NK667_13510, NK667_16075.
3. 6-Phospho-D-gluconate => D-Ribulose 5-phosphate. 6-Phospho-D-gluconate + NADP+ <=> D-Ribulose 5-phosphate + CO2 + NADPH + H+ (R01528, EC 1.1.1.44). Catalysed by 6-phosphogluconate dehydrogenase: gnd (NK667_12020). Alternatively: 6-Phospho-D-gluconate + NAD+ <=> D-Ribulose 5-phosphate + CO2 + NADH + H+ (R10221, EC 1.1.1.343). Catalysed by 6-phosphogluconate dehydrogenase: gnd.
4. D-Ribulose 5-phosphate <=> D-Xylulose 5-phosphate (R01529, EC 5.1.3.1). Catalysed by ribulose-phosphate 3-epimerase: rpe (NK667_30500).
5. From the product of step 3: D-Ribulose 5-phosphate <=> D-Ribose 5-phosphate. D-Ribose 5-phosphate <=> D-Ribulose 5-phosphate (R01056, EC 5.3.1.6). Catalysed by ribose 5-phosphate isomerase A: rpiA (NK667_29130).
6. D-Ribose 5-phosphate + D-Xylulose 5-phosphate <=> Sedoheptulose 7-phosphate + D-Glyceraldehyde 3-phosphate. Sedoheptulose 7-phosphate + D-Glyceraldehyde 3-phosphate <=> D-Ribose 5-phosphate + D-Xylulose 5-phosphate (R01641, EC 2.2.1.1). Catalysed by transketolase: tkt (NK667_29775).
7. Sedoheptulose 7-phosphate + D-Glyceraldehyde 3-phosphate <=> D-Erythrose 4-phosphate + D-Fructose 6-phosphate (R08575, EC 2.2.1.2). Catalysed by transaldolase: tal (NK667_17395).
8. D-Erythrose 4-phosphate + D-Xylulose 5-phosphate <=> D-Fructose 6-phosphate + D-Glyceraldehyde 3-phosphate. D-Fructose 6-phosphate + D-Glyceraldehyde 3-phosphate <=> D-Erythrose 4-phosphate + D-Xylulose 5-phosphate (R01067, EC 2.2.1.1). Catalysed by transketolase: tkt.
9. D-Fructose 6-phosphate <=> alpha-D-Glucose 6-phosphate. alpha-D-Glucose 6-phosphate <=> D-Fructose 6-phosphate (R13199, EC 5.3.1.9). Catalysed by glucose-6-phosphate isomerase: pgi (NK667_32370).
10. alpha-D-Glucose 6-phosphate <=> beta-D-Glucose 6-phosphate (R02739, EC 5.3.1.9). Catalysed by glucose-6-phosphate isomerase: pgi.

[Entner-Doudoroff pathway, glucose-6P => glyceraldehyde-3P + pyruvate (module M00008, complete in this genome)]
1. beta-D-Glucose 6-phosphate => D-Glucono-1,5-lactone 6-phosphate. Reaction R02736 (zwf), as in step 1 of module M00004.
2. D-Glucono-1,5-lactone 6-phosphate => 6-Phospho-D-gluconate. Reaction R02035 (pgl, NK667_13510, NK667_16075), as in step 2 of module M00004.
3. 6-Phospho-D-gluconate => 2-Dehydro-3-deoxy-6-phospho-D-gluconate. 6-Phospho-D-gluconate <=> 2-Dehydro-3-deoxy-6-phospho-D-gluconate + H2O (R02036, EC 4.2.1.12). Catalysed by phosphogluconate dehydratase: edd (NK667_02410).
4. 2-Dehydro-3-deoxy-6-phospho-D-gluconate <=> D-Glyceraldehyde 3-phosphate + Pyruvate (R05605, EC 4.1.2.14). Catalysed by 2-dehydro-3-deoxyphosphogluconate aldolase / (4S)-4-hydroxy-2-oxoglutarate aldolase: NK667_02480.

[Further reactions]
* D-Fructose 1,6-bisphosphate <=> D-Glyceraldehyde 3-phosphate. D-Fructose 1,6-bisphosphate <=> Glycerone phosphate + D-Glyceraldehyde 3-phosphate (R01068, EC 4.1.2.13). Catalysed by fructose-bisphosphate aldolase, class II: fba (NK667_29800).
* D-Xylulose 5-phosphate => D-Glyceraldehyde 3-phosphate. D-Xylulose 5-phosphate + Orthophosphate <=> Acetyl phosphate + D-Glyceraldehyde 3-phosphate + H2O (R01621, EC 4.1.2.9). Catalysed by xylulose-5-phosphate/fructose-6-phosphate phosphoketolase: NK667_10885.
* alpha-D-Glucose 6-phosphate <=> beta-D-Fructose 6-phosphate (R02740, EC 5.3.1.9). Catalysed by glucose-6-phosphate isomerase: pgi.
* D-Gluconic acid <=> 2-Keto-D-gluconic acid. D-Gluconic acid + NADP+ <=> 2-Keto-D-gluconic acid + NADPH + H+ (R01739, EC 1.1.1.215). Catalysed by glyoxylate/hydroxypyruvate/2-ketogluconate reductase: NK667_22460.
* 2-Keto-D-gluconic acid => 6-Phospho-2-dehydro-D-gluconate. ATP + 2-Keto-D-gluconic acid <=> ADP + 6-Phospho-2-dehydro-D-gluconate (R02658, EC 2.7.1.13). Catalysed by dehydrogluconokinase: NK667_10245.
* D-Glycerate => 2-Phospho-D-glycerate. D-Glycerate + ATP <=> 2-Phospho-D-glycerate + ADP (R08572, EC 2.7.1.165). Catalysed by glycerate 2-kinase: NK667_18975.
* D-Ribose <=> D-Ribose 5-phosphate. ATP + D-Ribose <=> ADP + D-Ribose 5-phosphate (R01051, EC 2.7.1.15). Catalysed by ribokinase: rbsK (NK667_16405).
* alpha-D-Ribose 1-phosphate <=> D-Ribose 5-phosphate (R01057, EC 5.4.2.2). Catalysed by phosphoglucomutase: pgm (NK667_11420).
* 2-Amino-2-deoxy-D-gluconate => 2-Dehydro-3-deoxy-D-gluconate. 2-Amino-2-deoxy-D-gluconate <=> 2-Dehydro-3-deoxy-D-gluconate + Ammonia (R01544, EC 4.3.1.9). Catalysed by glucosaminate ammonia-lyase: trxB (NK667_22710).
* 2-Deoxy-D-ribose 5-phosphate <=> D-Glyceraldehyde 3-phosphate. 2-Deoxy-D-ribose 5-phosphate <=> D-Glyceraldehyde 3-phosphate + Acetaldehyde (R01066, EC 4.1.2.4). Catalysed by deoxyribose-phosphate aldolase: deoC (NK667_15840).
* Deoxyribose <=> 2-Deoxy-D-ribose 5-phosphate. 2-Deoxy-D-ribose 5-phosphate + ADP <=> Deoxyribose + ATP (R02750, EC 2.7.1.15, 2.7.1.229). Catalysed by ribokinase: rbsK; deoxyribokinase: rbsK (NK667_15860).
* D-Ribose 1,5-bisphosphate => 5-Phospho-alpha-D-ribose 1-diphosphate. D-Ribose 1,5-bisphosphate + ATP <=> 5-Phospho-alpha-D-ribose 1-diphosphate + ADP (R06836, EC 2.7.4.23). Catalysed by ribose 1,5-bisphosphokinase: phnN (NK667_02980).

[Modules complete in this genome]
* Pentose phosphate pathway (Pentose phosphate cycle) (M00004)
* Pentose phosphate pathway, oxidative phase, glucose-6P => ribulose-5P (M00006)
* Pentose phosphate pathway, non-oxidative phase, fructose-6P => ribose-5P (M00007)
* Entner-Doudoroff pathway, glucose-6P => glyceraldehyde-3P + pyruvate (M00008)
